A KEGG organism pathway
Organism: Methylobacterium durans (Prokaryotes > Bacteria > Alphaproteobacteria > Methylobacterium)
The steps and any description are KEGG's general ones. This genome's genes are matched to them by orthology.

Reaction sequence 1:
1) Oxaloacetate + Acetyl-CoA <=> Citrate. Citrate + CoA <=> Acetyl-CoA + H2O + Oxaloacetate (R00351, EC 2.3.3.1). Catalysed by citrate synthase: gltA (DK389_16725).
2) Citrate <=> Isocitrate. Citrate <=> cis-Aconitate + H2O (R01325, EC 4.2.1.3). Catalysed by aconitate hydratase: acnA (DK389_30715). Then: Isocitrate <=> cis-Aconitate + H2O (R01900, EC 4.2.1.3). Catalysed by aconitate hydratase: acnA. Alternatively: Citrate <=> Isocitrate (R01324, EC 4.2.1.3). Catalysed by aconitate hydratase: acnA.
3) Isocitrate => 2-Oxoglutarate. Isocitrate + NADP+ <=> Oxalosuccinate + NADPH + H+ (R01899, EC 1.1.1.42). Catalysed by isocitrate dehydrogenase: DK389_18510. Then: Oxalosuccinate <=> 2-Oxoglutarate + CO2 (R00268, EC 1.1.1.42). Catalysed by isocitrate dehydrogenase: DK389_18510. Alternatively: Isocitrate + NADP+ <=> 2-Oxoglutarate + CO2 + NADPH + H+ (R00267, EC 1.1.1.42). Catalysed by isocitrate dehydrogenase: DK389_18510.

Reaction sequence 2:
1) Pyruvate + Thiamin diphosphate => 2-(alpha-Hydroxyethyl)thiamine diphosphate. Pyruvate + Thiamin diphosphate <=> 2-(alpha-Hydroxyethyl)thiamine diphosphate + CO2 (R00014, EC 1.2.4.1). Catalysed by pyruvate dehydrogenase E1 component subunit alpha: pdhA (DK389_26190); pyruvate dehydrogenase E1 component subunit beta: DK389_26195.
2) 2-(alpha-Hydroxyethyl)thiamine diphosphate + Enzyme N6-(lipoyl)lysine <=> [Dihydrolipoyllysine-residue acetyltransferase] S-acetyldihydrolipoyllysine + Thiamin diphosphate (R03270, EC 1.2.4.1). Catalysed by pyruvate dehydrogenase E1 component subunit alpha: pdhA; pyruvate dehydrogenase E1 component subunit beta: DK389_26195.
3) [Dihydrolipoyllysine-residue acetyltransferase] S-acetyldihydrolipoyllysine <=> Acetyl-CoA + Enzyme N6-(dihydrolipoyl)lysine. Acetyl-CoA + Enzyme N6-(dihydrolipoyl)lysine <=> CoA + [Dihydrolipoyllysine-residue acetyltransferase] S-acetyldihydrolipoyllysine (R02569, EC 2.3.1.12). Catalysed by pyruvate dehydrogenase E2 component (dihydrolipoyllysine-residue acetyltransferase): DK389_26205.
* Alternative to steps 1-3: Pyruvate => Acetyl-CoA. Pyruvate + CoA + NAD+ <=> Acetyl-CoA + CO2 + NADH + H+ (R00209, EC 1.2.1.104). Catalysed by pyruvate dehydrogenase E1 component subunit alpha: pdhA; pyruvate dehydrogenase E1 component subunit beta: DK389_26195; dihydrolipoyl dehydrogenase: DK389_01125, DK389_12430, lpdA (DK389_26210); pyruvate dehydrogenase E2 component (dihydrolipoyllysine-residue acetyltransferase): DK389_26205.
4) Enzyme N6-(dihydrolipoyl)lysine <=> Enzyme N6-(lipoyl)lysine. Enzyme N6-(dihydrolipoyl)lysine + NAD+ <=> Enzyme N6-(lipoyl)lysine + NADH + H+ (R07618, EC 1.8.1.4). Catalysed by dihydrolipoyl dehydrogenase: DK389_01125, DK389_12430, lpdA.

Reaction sequence 3 (genes listed for only part of it):
1) Acetyl-CoA + Oxaloacetate <=> Citrate. Reaction R00351 (gltA), as in step 1 of reaction sequence 1.
2) Citrate <=> Isocitrate. Reaction R01325 (acnA), as in step 2 of reaction sequence 1. Then: Reaction R01900 (acnA), as in step 2 of reaction sequence 1. Alternatively: Reaction R01324 (acnA), as in step 2 of reaction sequence 1.
3) Isocitrate => 2-Oxoglutarate. Reaction R01899 (DK389_18510), as in step 3 of reaction sequence 1. Then: Reaction R00268 (DK389_18510), as in step 3 of reaction sequence 1. Alternatively: Reaction R00267 (DK389_18510), as in step 3 of reaction sequence 1.
4) 2-Oxoglutarate + Enzyme N6-(lipoyl)lysine => [Dihydrolipoyllysine-residue succinyltransferase] S-succinyldihydrolipoyllysine. 2-Oxoglutarate + Thiamin diphosphate <=> 3-Carboxy-1-hydroxypropyl-ThPP + CO2 (R00621, EC 1.2.4.2). Catalysed by 2-oxoglutarate dehydrogenase E1 component: sucA (DK389_12415). Then: 3-Carboxy-1-hydroxypropyl-ThPP + Enzyme N6-(lipoyl)lysine <=> [Dihydrolipoyllysine-residue succinyltransferase] S-succinyldihydrolipoyllysine + Thiamin diphosphate (R03316, EC 1.2.4.2). Catalysed by 2-oxoglutarate dehydrogenase E1 component: sucA. Alternatively: 2-Oxoglutarate + Enzyme N6-(lipoyl)lysine <=> [Dihydrolipoyllysine-residue succinyltransferase] S-succinyldihydrolipoyllysine + CO2 (R01700, EC 1.2.4.2). Catalysed by 2-oxoglutarate dehydrogenase E1 component: sucA.
5) [Dihydrolipoyllysine-residue succinyltransferase] S-succinyldihydrolipoyllysine <=> Succinyl-CoA + Enzyme N6-(dihydrolipoyl)lysine. Succinyl-CoA + Enzyme N6-(dihydrolipoyl)lysine <=> CoA + [Dihydrolipoyllysine-residue succinyltransferase] S-succinyldihydrolipoyllysine (R02570, EC 2.3.1.61). Catalysed by 2-oxoglutarate dehydrogenase E2 component (dihydrolipoamide succinyltransferase): DK389_12425.
6) Enzyme N6-(dihydrolipoyl)lysine <=> Enzyme N6-(lipoyl)lysine. Reaction R07618 (DK389_01125, DK389_12430, lpdA), as in step 4 of reaction sequence 2.
7) Succinyl-CoA <=> Succinate. ATP + Succinate + CoA <=> ADP + Orthophosphate + Succinyl-CoA (R00405, EC 6.2.1.5). Catalysed by succinyl-CoA synthetase alpha subunit: DK389_25445, DK389_10335, DK389_30395; succinyl-CoA synthetase beta subunit: DK389_25450, DK389_10330, DK389_12405, DK389_30400.
8) Succinate <=> Fumarate. Quinone + Succinate <=> Hydroquinone + Fumarate (R02164, EC 1.3.5.1). Catalysed by succinate dehydrogenase flavoprotein subunit: DK389_29980; succinate dehydrogenase iron-sulfur subunit: DK389_29975; succinate dehydrogenase cytochrome b subunit: sdhC (DK389_29990); succinate dehydrogenase membrane anchor subunit: sdhD (DK389_29985).
9) Fumarate <=> (S)-Malate. (S)-Malate <=> Fumarate + H2O (R01082, EC 4.2.1.2). Catalysed by fumarate hydratase, class II: fumC (DK389_17045).
10) (S)-Malate => Oxaloacetate. Reaction R00342 or R00361. No gene is listed for this step.

Further reactions:
* Oxaloacetate => Phosphoenolpyruvate. ATP + Oxaloacetate <=> ADP + Phosphoenolpyruvate + CO2 (R00341, EC 4.1.1.49). Catalysed by phosphoenolpyruvate carboxykinase (ATP): DK389_18220.

The pathway described above: Citrate cycle (TCA cycle) - Methylobacterium durans
KEGG pathway mets00020
Class: Metabolism > Carbohydrate metabolism

The citrate cycle (TCA cycle, Krebs cycle) is an important aerobic pathway for the final steps of the oxidation of carbohydrates and fatty acids. The cycle starts with acetyl-CoA, the activated form of acetate, derived from glycolysis and pyruvate oxidation for carbohydrates and from beta oxidation of fatty acids. The two-carbon acetyl group in acetyl-CoA is transferred to the four-carbon compound of oxaloacetate to form the six-carbon compound of citrate. In a series of reactions two carbons in citrate are oxidized to CO2 and the reaction pathway supplies NADH for use in the oxidative phosphorylation and other metabolic processes. The pathway also supplies important precursor metabolites including 2-oxoglutarate. At the end of the cycle the remaining four-carbon part is transformed back to oxaloacetate. According to the genome sequence data, many organisms seem to lack genes for the full cycle, but contain genes for specific segments.

Modules complete in this genome:
* Citrate cycle, first carbon oxidation, oxaloacetate => 2-oxoglutarate (M00010)
* Gluconeogenesis, oxaloacetate => fructose-6P (M00003)
* Pyruvate oxidation, pyruvate => acetyl-CoA (M00307)
